Selenocompound metabolism - Streptomyces huangiella
KEGG pathway shug00450
Organism: Streptomyces huangiella (Prokaryotes > Bacteria > Actinomycetota > Streptomyces)
The steps and any description are KEGG's general ones. This genome's genes are matched to them by orthology.
Only part of this genome's gene assignments is listed here.
Class: Metabolism > Metabolism of other amino acids

Reactions
* L-Selenocysteine => L-Alanine + Hydrogen selenide. L-Selenocysteine + Reduced acceptor <=> Hydrogen selenide + L-Alanine + Acceptor (R03599, EC 4.4.1.16). Catalysed by cysteine desulfurase / selenocysteine lyase: ABVG11_28515.
* Selenate => Adenylyl selenate. ATP + Selenate <=> Diphosphate + Adenylyl selenate (R04929, EC 2.7.7.4). Catalysed by sulfate adenylyltransferase subunit 1: ABVG11_09570; sulfate adenylyltransferase subunit 2: cysD (ABVG11_09565).
* Selenohomocysteine => L-Selenomethionine. Selenohomocysteine + 5-Methyltetrahydropteroyltri-L-glutamate <=> L-Selenomethionine + Tetrahydropteroyltri-L-glutamate (R09365, EC 2.1.1.13, 2.1.1.14). Catalysed by 5-methyltetrahydrofolate--homocysteine methyltransferase: metH (ABVG11_30050); 5-methyltetrahydropteroyltriglutamate--homocysteine methyltransferase: metE (ABVG11_30665).
* Selenite => Hydrogen selenide. Hydrogen selenide + 3 NADP+ + 3 H2O <=> Selenite + 3 NADPH + 5 H+ (R03596, EC 1.8.1.9). Catalysed by thioredoxin reductase (NADPH): trxB (ABVG11_18785).
* Methylselenic acid => Methaneselenol. 2 NADPH + 2 H+ + Methylselenic acid <=> 2 NADP+ + 2 H2O + Methaneselenol (R09372, EC 1.8.1.9). Catalysed by thioredoxin reductase (NADPH): trxB.
